Organism: Anaerospora hongkongensis. Proteins placed by automatic annotation (unreviewed entries).

Sub-pathway: sirohydrochlorin from precorrin-2
Step 1 of 1: precorrin-2 dehydrogenase (EC 1.3.1.76). Genes: EV210_12415 (A0A4R1PNA9)
  precorrin-2 + NAD(+) = sirohydrochlorin + NADH + 2 H(+) [RHEA:15613]

Pathway: siroheme biosynthesis (porphyrin-containing compound metabolism) in Anaerospora hongkongensis.
